Organism: Rattus norvegicus
EC: 2.4.2.4

## Function
Catalyzes the reversible phosphorolysis of thymidine. The produced molecules are then utilized as carbon and energy sources or in the rescue of pyrimidine bases for nucleotide synthesis (By similarity).

## Reactions catalysed
Deoxyuridine + Phosphate => Uracil + Deoxyribose 1-phosphate
Thymidine + Phosphate => Thymine + Deoxyribose 1-phosphate

Enzyme or complex: Thymidine phosphorylase (Tymp, UniProt Q5FVR2)